A KEGG organism pathway
Organism: Dermacoccus abyssi (Prokaryotes > Bacteria > Actinomycetota > Dermacoccus)
The steps and any description are KEGG's general ones. This genome's genes are matched to them by orthology.

Genes
FV141_07385: anthranilate synthase component I [K01657; EC 4.1.3.27]
FV141_05515: 3-deoxy-7-phosphoheptulonate synthase class II [K01626; EC 2.5.1.54]
FV141_12255: response regulator transcription factor [K07667]
FV141_02115: branched-chain amino acid ABC transporter substrate-binding protein [K01999]
FV141_02110: branched-chain amino acid ABC transporter permease [K01997]
FV141_02105: branched-chain amino acid ABC transporter permease [K01998]
FV141_02100: ABC transporter ATP-binding protein [K01995]
FV141_02095: ABC transporter ATP-binding protein [K01996]
FV141_08495: long-chain fatty acid--CoA ligase [K01897; EC 6.2.1.3]
FV141_00485: long-chain fatty acid--CoA ligase [K01897; EC 6.2.1.3]
FV141_02995: long-chain fatty acid--CoA ligase [K01897; EC 6.2.1.3]
FV141_02235: AMP-binding protein [K01897; EC 6.2.1.3]
FV141_05480: long-chain fatty acid--CoA ligase [K01897; EC 6.2.1.3]
FV141_05825: long-chain fatty acid--CoA ligase [K01897; EC 6.2.1.3]
FV141_05960: AMP-binding protein [K01897; EC 6.2.1.3]
FV141_12205: Crp/Fnr family transcriptional regulator [K10914]
ribD (FV141_07475): bifunctional diaminohydroxyphosphoribosylaminopyrimidine deaminase/5-amino-6-(5-phosphoribosylamino)uracil reductase RibD [K11752; EC 3.5.4.26, 1.1.1.193]
FV141_10005: DMT family transporter [K09936]
FV141_10850: ABC transporter substrate-binding protein [K02035]
FV141_07640: ABC transporter substrate-binding protein [K02035]
FV141_10845: ABC transporter permease [K02033]
FV141_07635: ABC transporter permease [K02033]
FV141_10840: ATP-binding cassette domain-containing protein [K02031]
FV141_07645: ABC transporter permease [K02034]
FV141_07630: ABC transporter ATP-binding protein [K02031]
yidC (FV141_13920): membrane protein insertase YidC [K03217]
secE (FV141_03100): preprotein translocase subunit SecE [K03073]
secG (FV141_07005): preprotein translocase subunit SecG [K03075]
secY (FV141_03295): preprotein translocase subunit SecY [K03076]
yajC (FV141_06155): preprotein translocase subunit YajC [K03210]
secA (FV141_09210): preprotein translocase subunit SecA [K03070; EC 7.4.2.8]
ftsY (FV141_08855): signal recognition particle-docking protein FtsY [K03110]
FV141_08835: signal recognition particle protein [K03106; EC 3.6.5.4]

The pathway described above: Quorum sensing - Dermacoccus abyssi
KEGG pathway day02024
Class: Cellular Processes > Cellular community - prokaryotes
